Type III secretion system in Proteiniborus MB09-C3

Genome GCF_030263895.1 (Clostridia); 6 of 37 orthologous groups present.

- FlgN, Flagellar biosynthesis/type III secretory pathway chaperone FlgN (COG3418): QO263_RS18460 (WP_285624716.1, 166 aa)
- MltE, Lytic murein transglycosylase or regulatory protein (may contain LysM/invasin domain), includes type III secretion system proteins IagB/IpgF/YsaH (COG0741): QO263_RS10140 (WP_285629272.1, 193 aa), QO263_RS18555 (WP_285624759.1, 464 aa)
- SctL, Flagellar biosynthesis/Type III secretion system stator protein FliH/YscL/OrgB/HrpE, SctL family (COG1317): QO263_RS11905 (WP_285621664.1, 243 aa)
- SctN, Flagellar biosynthesis/Type III secretion system ATPase FliI/YscN/InvC/EscN, SctN family (COG1157): QO263_RS11910 (WP_285621667.1, 442 aa)
- SctQ, Flagellar biosynthesis/Type III secretion system protein FliN/YscQ/SpaO/HrcQ, SctQ family (COG1886): QO263_RS11965 (WP_285621691.1, 378 aa)
- YlqH, Type III secretion system substrate exporter, FlhB-like (COG2257): QO263_RS11840 (WP_285621631.1, 94 aa)
Not found in this genome: LcrH (COG6021), LcrQ (COG6030), SctA (COG6009), SctB (COG6010), SctD (COG6011), SctE (COG5613), SctF (COG6012), SctG (COG3126), SctI (COG6013), SctJ (COG4669), SctK (COG6014), SctO (COG6015), SctP (COG6016), SctR (COG4790), SctS (COG4794), SctT (COG4791), SctU (COG4792), SctV (COG4789), SctW (COG6017), SycN (COG6023), TyeA (COG6024), YopE (COG6025), YopH (COG5599), YopM (COG4886), YopP (COG6026), YopR (COG6028), YopT (COG6029), YscB (COG6020), YscE (COG6019), YscG (COG6018), YscX (COG6022)
